# Purine metabolism - Streptomyces xanthii
KEGG pathway sxn00230
Organism: Streptomyces xanthii (Prokaryotes > Bacteria > Actinomycetota > Streptomyces)
Derived from the reference map by orthology, which does not show that the pathway is active here.
Class: Metabolism > Nucleotide metabolism

## De novo purine biosynthesis, PRPP + glutamine => IMP (module M00048, complete in this genome)
Step 1: 5-Phospho-alpha-D-ribose 1-diphosphate + L-Glutamine => 5-Phosphoribosylamine. 5-Phosphoribosylamine + Diphosphate + L-Glutamate <=> L-Glutamine + 5-Phospho-alpha-D-ribose 1-diphosphate + H2O (R01072, EC 2.4.2.14). Catalysed by amidophosphoribosyltransferase: IAG42_16935.
Step 2: 5-Phosphoribosylamine => 5'-Phosphoribosylglycinamide. ATP + 5-Phosphoribosylamine + Glycine <=> ADP + Orthophosphate + 5'-Phosphoribosylglycinamide (R04144, EC 6.3.4.13). Catalysed by phosphoribosylamine---glycine ligase: purD (IAG42_17035).
Step 3: 5'-Phosphoribosylglycinamide => 5'-Phosphoribosyl-N-formylglycinamide. 10-Formyltetrahydrofolate + 5'-Phosphoribosylglycinamide <=> Tetrahydrofolate + 5'-Phosphoribosyl-N-formylglycinamide (R04325, EC 2.1.2.2). Catalysed by phosphoribosylglycinamide formyltransferase 1: IAG42_13670.
Step 4: 5'-Phosphoribosyl-N-formylglycinamide => 2-(Formamido)-N1-(5'-phosphoribosyl)acetamidine. ATP + 5'-Phosphoribosyl-N-formylglycinamide + L-Glutamine + H2O <=> ADP + Orthophosphate + 2-(Formamido)-N1-(5'-phosphoribosyl)acetamidine + L-Glutamate (R04463, EC 6.3.5.3). Catalysed by phosphoribosylformylglycinamidine synthase subunit PurS: purS (IAG42_16975); phosphoribosylformylglycinamidine synthase subunit PurQ / glutaminase: purQ (IAG42_16970); phosphoribosylformylglycinamidine synthase subunit PurL: purL (IAG42_16965).
Step 5: 2-(Formamido)-N1-(5'-phosphoribosyl)acetamidine => Aminoimidazole ribotide. ATP + 2-(Formamido)-N1-(5'-phosphoribosyl)acetamidine <=> ADP + Orthophosphate + Aminoimidazole ribotide (R04208, EC 6.3.3.1). Catalysed by phosphoribosylformylglycinamidine cyclo-ligase: IAG42_16930.
Step 6: Aminoimidazole ribotide => 5-Carboxyamino-1-(5-phospho-D-ribosyl)imidazole. ATP + Aminoimidazole ribotide + HCO3- <=> ADP + Orthophosphate + 5-Carboxyamino-1-(5-phospho-D-ribosyl)imidazole (R07404, EC 6.3.4.18). Catalysed by 5-(carboxyamino)imidazole ribonucleotide synthase: IAG42_21095.
Step 7: 5-Carboxyamino-1-(5-phospho-D-ribosyl)imidazole <=> 1-(5-Phospho-D-ribosyl)-5-amino-4-imidazolecarboxylate (R07405, EC 5.4.99.18). Catalysed by 5-(carboxyamino)imidazole ribonucleotide mutase: purE (IAG42_21100).
Step 8: 1-(5-Phospho-D-ribosyl)-5-amino-4-imidazolecarboxylate <=> 1-(5'-Phosphoribosyl)-5-amino-4-(N-succinocarboxamide)-imidazole. ATP + 1-(5-Phospho-D-ribosyl)-5-amino-4-imidazolecarboxylate + L-Aspartate <=> ADP + Orthophosphate + 1-(5'-Phosphoribosyl)-5-amino-4-(N-succinocarboxamide)-imidazole (R04591, EC 6.3.2.6). Catalysed by phosphoribosylaminoimidazole-succinocarboxamide synthase: IAG42_17020.
Step 9: 1-(5'-Phosphoribosyl)-5-amino-4-(N-succinocarboxamide)-imidazole <=> 1-(5'-Phosphoribosyl)-5-amino-4-imidazolecarboxamide. 1-(5'-Phosphoribosyl)-5-amino-4-(N-succinocarboxamide)-imidazole <=> Fumarate + 1-(5'-Phosphoribosyl)-5-amino-4-imidazolecarboxamide (R04559, EC 4.3.2.2). Catalysed by adenylosuccinate lyase: IAG42_30695.
Step 10: 1-(5'-Phosphoribosyl)-5-amino-4-imidazolecarboxamide => 1-(5'-Phosphoribosyl)-5-formamido-4-imidazolecarboxamide. 10-Formyltetrahydrofolate + 1-(5'-Phosphoribosyl)-5-amino-4-imidazolecarboxamide <=> Tetrahydrofolate + 1-(5'-Phosphoribosyl)-5-formamido-4-imidazolecarboxamide (R04560, EC 2.1.2.3). Catalysed by phosphoribosylaminoimidazolecarboxamide formyltransferase / IMP cyclohydrolase: purH (IAG42_13665).
Step 11: 1-(5'-Phosphoribosyl)-5-formamido-4-imidazolecarboxamide <=> IMP. IMP + H2O <=> 1-(5'-Phosphoribosyl)-5-formamido-4-imidazolecarboxamide (R01127, EC 3.5.4.10). Catalysed by phosphoribosylaminoimidazolecarboxamide formyltransferase / IMP cyclohydrolase: purH.

## Purine degradation, xanthine => urea (module M00546, complete in this genome)
Step 1: Xanthine => Urate. Xanthine + NAD+ + H2O <=> Urate + NADH + H+ (R02103, EC 1.17.1.4). Catalysed by xanthine dehydrogenase YagR molybdenum-binding subunit: IAG42_31310; xanthine dehydrogenase YagS FAD-binding subunit: IAG42_31305; xanthine dehydrogenase small subunit: IAG42_07235; xanthine dehydrogenase large subunit: xdhB (IAG42_07230); xanthine dehydrogenase YagT iron-sulfur-binding subunit: IAG42_31300.
Step 2: Urate => 5-Hydroxyisourate. Urate + Oxygen + H2O <=> 5-Hydroxyisourate + Hydrogen peroxide (R02106, EC 1.7.3.3). Catalysed by urate oxidase: pucL (IAG42_33225), pucL (IAG42_07000).
Step 3: 5-Hydroxyisourate => 5-Hydroxy-2-oxo-4-ureido-2,5-dihydro-1H-imidazole-5-carboxylate. 5-Hydroxyisourate + H2O <=> 5-Hydroxy-2-oxo-4-ureido-2,5-dihydro-1H-imidazole-5-carboxylate (R06601, EC 3.5.2.17). Catalysed by 5-hydroxyisourate hydrolase: uraH (IAG42_07005).
Step 4: 5-Hydroxy-2-oxo-4-ureido-2,5-dihydro-1H-imidazole-5-carboxylate => (S)-Allantoin. 5-Hydroxy-2-oxo-4-ureido-2,5-dihydro-1H-imidazole-5-carboxylate <=> (S)-Allantoin + CO2 (R06604, EC 4.1.1.97). Catalysed by 2-oxo-4-hydroxy-4-carboxy-5-ureidoimidazoline decarboxylase: uraD (IAG42_22670); 2-oxo-4-hydroxy-4-carboxy-5-ureidoimidazoline decarboxylase: uraD (IAG42_07010), IAG42_13410.
Step 5: (S)-Allantoin <=> Allantoate. (S)-Allantoin + H2O <=> Allantoate (R02425, EC 3.5.2.5). Catalysed by allantoinase: allB (IAG42_06820).
Step 6: Allantoate <=> Urea. Allantoate + H2O <=> (S)-Ureidoglycolate + Urea (R02422, EC 3.5.3.4). Catalysed by allantoicase: alc (IAG42_23415).

## Adenine ribonucleotide degradation, AMP => Urate (module M00958, complete in this genome)
Step 1: AMP => IMP. Reaction R00181. No gene is listed for this step.
Step 2: IMP => Inosine. IMP + H2O <=> Inosine + Orthophosphate (R01126, EC 3.1.3.5). Catalysed by 5'-nucleotidase: IAG42_16440; 5'-nucleotidase: IAG42_22205; 5'/3'-nucleotidase: IAG42_36115.
Step 3: From the substrate of step 1: AMP => Adenosine. AMP + H2O <=> Adenosine + Orthophosphate (R00183, EC 3.1.3.5). Catalysed by 5'-nucleotidase: IAG42_16440; 5'-nucleotidase: IAG42_22205; 5'/3'-nucleotidase: IAG42_36115.
Step 4: Adenosine => Inosine. Adenosine + H2O <=> Inosine + Ammonia (R01560, EC 3.5.4.4). Catalysed by adenosine deaminase: IAG42_33510, IAG42_13205, IAG42_14420; purine-nucleoside/S-methyl-5'-thioadenosine phosphorylase / adenosine deaminase: pgeF (IAG42_26230).
Step 5: Inosine <=> Hypoxanthine. Inosine + Orthophosphate <=> Hypoxanthine + alpha-D-Ribose 1-phosphate (R01863, EC 2.4.2.1). Catalysed by purine-nucleoside phosphorylase: IAG42_13110; purine-nucleoside/S-methyl-5'-thioadenosine phosphorylase / adenosine deaminase: pgeF.
Step 6: Hypoxanthine => Xanthine. Hypoxanthine + NAD+ + H2O <=> Xanthine + NADH + H+ (R01768, EC 1.17.1.4). Catalysed by xanthine dehydrogenase YagR molybdenum-binding subunit: IAG42_31310; xanthine dehydrogenase YagS FAD-binding subunit: IAG42_31305; xanthine dehydrogenase small subunit: IAG42_07235; xanthine dehydrogenase large subunit: xdhB; xanthine dehydrogenase YagT iron-sulfur-binding subunit: IAG42_31300.
Step 7: Xanthine => Urate. Reaction R02103 (IAG42_31310, IAG42_31305, IAG42_07235, xdhB, IAG42_31300), as in step 1 of module M00546.

## Guanine ribonucleotide biosynthesis, IMP => GDP,GTP (module M00050, complete in this genome)
Step 1: IMP => Xanthosine 5'-phosphate. IMP + NAD+ + H2O <=> Xanthosine 5'-phosphate + NADH + H+ (R01130, EC 1.1.1.205). Catalysed by IMP dehydrogenase: IAG42_13925, guaB (IAG42_13930).
Step 2: Xanthosine 5'-phosphate => GMP. ATP + Xanthosine 5'-phosphate + Ammonia <=> AMP + Diphosphate + GMP (R01230, EC 6.3.5.2). Catalysed by GMP synthase (glutamine-hydrolysing): guaA (IAG42_13845). Alternatively: ATP + Xanthosine 5'-phosphate + L-Glutamine + H2O <=> AMP + Diphosphate + GMP + L-Glutamate (R01231, EC 6.3.5.2). Catalysed by GMP synthase (glutamine-hydrolysing): guaA.
Step 3: GMP <=> GDP. ATP + GMP <=> ADP + GDP (R00332, EC 2.7.4.8). Catalysed by guanylate kinase: gmk (IAG42_29730).
Step 4: GDP <=> GTP. ATP + GDP <=> ADP + GTP (R00330, EC 2.7.4.6). Catalysed by nucleoside-diphosphate kinase: ndk (IAG42_23625).

## Adenine ribonucleotide biosynthesis, IMP => ADP,ATP (module M00049, complete in this genome)
Step 1: IMP => N6-(1,2-Dicarboxyethyl)-AMP. GTP + IMP + L-Aspartate <=> GDP + Orthophosphate + N6-(1,2-Dicarboxyethyl)-AMP (R01135, EC 6.3.4.4). Catalysed by adenylosuccinate synthase: IAG42_18900.
Step 2: N6-(1,2-Dicarboxyethyl)-AMP => AMP. N6-(1,2-Dicarboxyethyl)-AMP <=> Fumarate + AMP (R01083, EC 4.3.2.2). Catalysed by adenylosuccinate lyase: IAG42_30695.
Step 3: AMP <=> ADP. ATP + AMP <=> 2 ADP (R00127, EC 2.7.4.3). Catalysed by adenylate kinase: IAG42_14185.
Step 4: ADP <=> ATP. ATP + NDP <=> ADP + Nucleoside triphosphate (R00331, EC 2.7.4.6). Catalysed by nucleoside-diphosphate kinase: ndk.

## Deoxyribonucleotide biosynthesis, ADP/GDP/CDP/UDP => dATP/dGTP/dCTP/dUTP (module M00053, complete in this genome)
Step 1: ADP => dADP. dADP + Thioredoxin disulfide + H2O <=> Thioredoxin + ADP (R02017, EC 1.17.4.1). Catalysed by ribonucleoside-diphosphate reductase alpha chain: IAG42_08690, IAG42_11615; ribonucleoside-diphosphate reductase beta chain: IAG42_11620.
Step 2: dADP <=> dATP. ATP + dADP <=> ADP + dATP (R01137, EC 2.7.4.6). Catalysed by nucleoside-diphosphate kinase: ndk.
Step 3: New starting compound: GDP => dGDP. dGDP + Thioredoxin disulfide + H2O <=> GDP + Thioredoxin (R02019, EC 1.17.4.1). Catalysed by ribonucleoside-diphosphate reductase alpha chain: IAG42_08690, IAG42_11615; ribonucleoside-diphosphate reductase beta chain: IAG42_11620.
Step 4: dGDP <=> dGTP. ATP + dGDP <=> ADP + dGTP (R01857, EC 2.7.4.6). Catalysed by nucleoside-diphosphate kinase: ndk.
Step 5: New starting compound: CDP => dCDP. dCDP + Thioredoxin disulfide + H2O <=> Thioredoxin + CDP (R02024, EC 1.17.4.1). Catalysed by ribonucleoside-diphosphate reductase alpha chain: IAG42_08690, IAG42_11615; ribonucleoside-diphosphate reductase beta chain: IAG42_11620.
Step 6: dCDP => dCTP. ATP + dCDP <=> ADP + dCTP (R02326, EC 2.7.4.6). Catalysed by nucleoside-diphosphate kinase: ndk.
Step 7: New starting compound: UDP => dUDP. dUDP + Thioredoxin disulfide + H2O <=> Thioredoxin + UDP (R02018, EC 1.17.4.1). Catalysed by ribonucleoside-diphosphate reductase alpha chain: IAG42_08690, IAG42_11615; ribonucleoside-diphosphate reductase beta chain: IAG42_11620.
Step 8: dUDP => dUTP. ATP + dUDP <=> ADP + dUTP (R02331, EC 2.7.4.6). Catalysed by nucleoside-diphosphate kinase: ndk.

## Guanine ribonucleotide degradation, GMP => Urate (module M00959, partly present)
Step 1: GMP => Guanosine. GMP + H2O <=> Guanosine + Orthophosphate (R01227, EC 3.1.3.5). Catalysed by 5'-nucleotidase: IAG42_16440; 5'-nucleotidase: IAG42_22205; 5'/3'-nucleotidase: IAG42_36115.
Step 2: Guanosine <=> Guanine. Guanosine + Orthophosphate <=> Guanine + alpha-D-Ribose 1-phosphate (R02147, EC 2.4.2.1). Catalysed by purine-nucleoside phosphorylase: IAG42_13110; purine-nucleoside/S-methyl-5'-thioadenosine phosphorylase / adenosine deaminase: pgeF.
Step 3: Guanine => Xanthine. Reaction R01676. No gene is listed for this step.
Step 4: Xanthine => Urate. Reaction R02103 (IAG42_31310, IAG42_31305, IAG42_07235, xdhB, IAG42_31300), as in step 1 of module M00546.

## Further reactions
* D-Ribose 5-phosphate => 5-Phospho-alpha-D-ribose 1-diphosphate. ATP + D-Ribose 5-phosphate <=> AMP + 5-Phospho-alpha-D-ribose 1-diphosphate (R01049, EC 2.7.6.1). Catalysed by ribose-phosphate pyrophosphokinase: IAG42_20685.
* 1-(5'-Phosphoribosyl)-5-amino-4-imidazolecarboxamide <=> 5-Amino-4-imidazolecarboxyamide. 1-(5'-Phosphoribosyl)-5-amino-4-imidazolecarboxamide + Diphosphate <=> 5-Amino-4-imidazolecarboxyamide + 5-Phospho-alpha-D-ribose 1-diphosphate (R04378, EC 2.4.2.7). Catalysed by adenine phosphoribosyltransferase: IAG42_29565.
* Adenine => Hypoxanthine. Adenine + H2O <=> Hypoxanthine + Ammonia (R01244, EC 3.5.4.2). Catalysed by adenine deaminase: IAG42_31580; adenine deaminase: IAG42_23945.
* Hypoxanthine => IMP. IMP + Diphosphate <=> Hypoxanthine + 5-Phospho-alpha-D-ribose 1-diphosphate (R01132, EC 2.4.2.8). Catalysed by hypoxanthine phosphoribosyltransferase: hpt (IAG42_19580).
* Adenine <=> Deoxyadenosine. Deoxyadenosine + Orthophosphate <=> Adenine + 2-Deoxy-D-ribose 1-phosphate (R02557, EC 2.4.2.1). Catalysed by purine-nucleoside phosphorylase: IAG42_13110.
* dAMP <=> dADP. ATP + dAMP <=> ADP + dADP (R01547, EC 2.7.4.3). Catalysed by adenylate kinase: IAG42_14185.
* dAMP <=> Deoxyadenosine. dAMP + H2O <=> Deoxyadenosine + Orthophosphate (R02088, EC 3.1.3.5). Catalysed by 5'-nucleotidase: IAG42_16440; 5'-nucleotidase: IAG42_22205; 5'/3'-nucleotidase: IAG42_36115.
* Deoxyadenosine => Deoxyinosine. Deoxyadenosine + H2O <=> Deoxyinosine + Ammonia (R02556, EC 3.5.4.4). Catalysed by adenosine deaminase: IAG42_33510, IAG42_13205, IAG42_14420.
* Deoxyinosine <=> Hypoxanthine. Deoxyinosine + Orthophosphate <=> Hypoxanthine + 2-Deoxy-D-ribose 1-phosphate (R02748, EC 2.4.2.1). Catalysed by purine-nucleoside phosphorylase: IAG42_13110.
* AMP <=> Adenine. AMP + Diphosphate <=> Adenine + 5-Phospho-alpha-D-ribose 1-diphosphate (R00190, EC 2.4.2.7). Catalysed by adenine phosphoribosyltransferase: IAG42_29565.
* Adenosine <=> AMP. ATP + Adenosine <=> ADP + AMP (R00185, EC 2.7.1.20). Catalysed by adenosine kinase: IAG42_25850, IAG42_36515.
* Adenosine <=> Adenine. Adenosine + Orthophosphate <=> Adenine + alpha-D-Ribose 1-phosphate (R01561, EC 2.4.2.1). Catalysed by purine-nucleoside phosphorylase: IAG42_13110; purine-nucleoside/S-methyl-5'-thioadenosine phosphorylase / adenosine deaminase: pgeF.
* Xanthine => Xanthosine 5'-phosphate. Xanthosine 5'-phosphate + Diphosphate <=> Xanthine + 5-Phospho-alpha-D-ribose 1-diphosphate (R02142, EC 2.4.2.8). Catalysed by hypoxanthine phosphoribosyltransferase: hpt.
* Xanthosine 5'-phosphate => Xanthosine. Xanthosine 5'-phosphate + H2O <=> Xanthosine + Orthophosphate (R02719, EC 3.1.3.5). Catalysed by 5'-nucleotidase: IAG42_16440; 5'-nucleotidase: IAG42_22205; 5'/3'-nucleotidase: IAG42_36115.
* Xanthosine <=> Xanthine. Xanthosine + Orthophosphate <=> Xanthine + alpha-D-Ribose 1-phosphate (R02297, EC 2.4.2.1). Catalysed by purine-nucleoside phosphorylase: IAG42_13110.
* (S)-Allantoin <=> (R)(-)-Allantoin (R03925, EC 5.1.99.3). Catalysed by allantoin racemase: IAG42_31415.
* Urea => HCO3- + Ammonia. Urea + 2 H2O <=> HCO3- + 2 Ammonia (R13420, EC 3.5.1.5). Catalysed by urease subunit alpha: IAG42_30820, IAG42_10145; urease subunit beta: IAG42_30815; urease subunit gamma: IAG42_30810; urease subunit gamma/beta: ureA (IAG42_10150).
* Carbamoyl phosphate => HCO3- + Ammonia. ATP + Ammonia + HCO3- <=> ADP + Carbamoyl phosphate + H2O (R00150, EC 2.7.2.2). Catalysed by carbamate kinase: IAG42_32865, IAG42_04910.
* ADP => P1,P4-Bis(5'-adenosyl)tetraphosphate. ADP + ATP <=> Orthophosphate + P1,P4-Bis(5'-adenosyl)tetraphosphate (R00126, EC 2.7.7.53). Catalysed by ATP adenylyltransferase: IAG42_29485.
* ATP => 3',5'-Cyclic AMP. ATP <=> 3',5'-Cyclic AMP + Diphosphate (R00089, EC 4.6.1.1). Catalysed by adenylate cyclase: IAG42_13055.
* 3',5'-Cyclic AMP => AMP. 3',5'-Cyclic AMP + H2O <=> AMP (R00191, EC 3.1.4.53). Catalysed by 3',5'-cyclic-AMP phosphodiesterase: IAG42_07890.
* GMP => IMP. IMP + Ammonia + NADP+ <=> GMP + NADPH + H+ (R01134, EC 1.7.1.7). Catalysed by GMP reductase: IAG42_29790.
* Guanine => GMP. GMP + Diphosphate <=> Guanine + 5-Phospho-alpha-D-ribose 1-diphosphate (R01229, EC 2.4.2.8). Catalysed by hypoxanthine phosphoribosyltransferase: hpt.
* dGTP => dGMP. dGTP + H2O <=> dGMP + Diphosphate (R01855, EC 3.6.1.-). Catalysed by XTP/dITP diphosphohydrolase: rdgB (IAG42_21885).
* dGMP <=> Deoxyguanosine. dGMP + H2O <=> Deoxyguanosine + Orthophosphate (R01968, EC 3.1.3.5). Catalysed by 5'-nucleotidase: IAG42_16440; 5'-nucleotidase: IAG42_22205; 5'/3'-nucleotidase: IAG42_36115.
* dGMP <=> dGDP. ATP + dGMP <=> ADP + dGDP (R02090, EC 2.7.4.8). Catalysed by guanylate kinase: gmk.
* N6-Succino-2-amino-2'-deoxyadenylate => dZMP. N6-Succino-2-amino-2'-deoxyadenylate <=> dZMP + Fumarate (R12851, EC 4.3.2.2). Catalysed by adenylosuccinate lyase: IAG42_30695.
* dZMP => dZDP. dZMP + ATP <=> dZDP + ADP (R12852, EC 2.7.4.8). Catalysed by guanylate kinase: gmk.
* dZDP => dZTP. dZDP + ATP <=> dZTP + ADP (R12853, EC 2.7.4.6). Catalysed by nucleoside-diphosphate kinase: ndk.
* Deoxyguanosine <=> Guanine. Deoxyguanosine + Orthophosphate <=> Guanine + 2-Deoxy-D-ribose 1-phosphate (R01969, EC 2.4.2.1). Catalysed by purine-nucleoside phosphorylase: IAG42_13110.
* dGTP => Deoxyguanosine. dGTP + H2O <=> Deoxyguanosine + Triphosphate (R01856, EC 3.1.5.1). Catalysed by dGTPase: IAG42_24265.
* GTP => Guanosine 3'-diphosphate 5'-triphosphate. ATP + GTP <=> AMP + Guanosine 3'-diphosphate 5'-triphosphate (R00429, EC 2.7.6.5). Catalysed by GTP diphosphokinase / guanosine-3',5'-bis(diphosphate) 3'-diphosphatase: IAG42_29570, IAG42_08750.
* Guanosine 3'-diphosphate 5'-triphosphate <=> Guanosine 3',5'-bis(diphosphate). Guanosine 3'-diphosphate 5'-triphosphate + H2O <=> Guanosine 3',5'-bis(diphosphate) + Orthophosphate (R03409, EC 3.6.1.11, 3.6.1.40). Catalysed by exopolyphosphatase / guanosine-5'-triphosphate,3'-diphosphate pyrophosphatase: IAG42_19860, IAG42_20890.
* Guanosine 3',5'-bis(diphosphate) <=> GDP. Guanosine 3',5'-bis(diphosphate) + H2O <=> GDP + Diphosphate (R00336, EC 3.1.7.2). Catalysed by GTP diphosphokinase / guanosine-3',5'-bis(diphosphate) 3'-diphosphatase: IAG42_29570, IAG42_08750.
* GTP => 3',5'-Cyclic GMP. GTP <=> 3',5'-Cyclic GMP + Diphosphate (R00434, EC 4.6.1.1). Catalysed by adenylate cyclase: IAG42_13055.
* IDP <=> ITP. ATP + IDP <=> ADP + ITP (R00722, EC 2.7.4.6). Catalysed by nucleoside-diphosphate kinase: ndk.
* ITP => IMP. ITP + H2O <=> IMP + Diphosphate (R00720, EC 3.6.1.66). Catalysed by XTP/dITP diphosphohydrolase: rdgB.
* alpha-D-Ribose 1-phosphate <=> D-Ribose 5-phosphate (R01057, EC 5.4.2.2). Catalysed by phosphoglucomutase: IAG42_01900.
* XTP => Xanthosine 5'-phosphate. XTP + H2O <=> Xanthosine 5'-phosphate + Diphosphate (R02720, EC 3.6.1.66). Catalysed by XTP/dITP diphosphohydrolase: rdgB.
* dIDP <=> dITP. ATP + dIDP <=> ADP + dITP (R03530, EC 2.7.4.6). Catalysed by nucleoside-diphosphate kinase: ndk.
* dITP => 2'-Deoxyinosine 5'-phosphate. dITP + H2O <=> 2'-Deoxyinosine 5'-phosphate + Diphosphate (R03531, EC 3.6.1.66). Catalysed by XTP/dITP diphosphohydrolase: rdgB.
* 2',3'-Cyclic AMP => 3'-AMP. 2',3'-Cyclic AMP + H2O <=> 3'-AMP (R03537, EC 3.1.4.16). Catalysed by 2',3'-cyclic-nucleotide 2'-phosphodiesterase / 3'-nucleotidase: IAG42_26770.
* 3'-AMP => Adenosine. 3'-AMP + H2O <=> Adenosine + Orthophosphate (R01562, EC 3.1.3.6). Catalysed by 2',3'-cyclic-nucleotide 2'-phosphodiesterase / 3'-nucleotidase: IAG42_26770; 5'/3'-nucleotidase: IAG42_36115.
* 2',3'-Cyclic GMP => Guanosine 3'-phosphate. 2',3'-Cyclic GMP + H2O <=> Guanosine 3'-phosphate (R05135, EC 3.1.4.16). Catalysed by 2',3'-cyclic-nucleotide 2'-phosphodiesterase / 3'-nucleotidase: IAG42_26770.
* Guanosine 3'-phosphate => Guanosine. Guanosine 3'-phosphate + H2O <=> Guanosine + Orthophosphate (R02148, EC 3.1.3.6). Catalysed by 2',3'-cyclic-nucleotide 2'-phosphodiesterase / 3'-nucleotidase: IAG42_26770; 5'/3'-nucleotidase: IAG42_36115.
* Sulfate => Adenylyl sulfate. ATP + Sulfate <=> Diphosphate + Adenylyl sulfate (R00529, EC 2.7.7.4). Catalysed by sulfate adenylyltransferase subunit 1: IAG42_07720; sulfate adenylyltransferase subunit 2: cysD (IAG42_07715).
* Adenylyl sulfate => 3'-Phosphoadenylyl sulfate. ATP + Adenylyl sulfate <=> ADP + 3'-Phosphoadenylyl sulfate (R00509, EC 2.7.1.25). Catalysed by adenylylsulfate kinase: cysC (IAG42_07710).
* Adenylyl sulfate => P1,P4-Bis(5'-adenosyl)tetraphosphate. Adenylyl sulfate + ATP <=> Sulfate + P1,P4-Bis(5'-adenosyl)tetraphosphate (R01618, EC 2.7.7.53). Catalysed by ATP adenylyltransferase: IAG42_29485.

## Compounds on the reference map, across all species
ATP; ADP; CO2; Ammonia; AMP; GDP; Glycine; DNA; GTP; RNA; Glyoxylate; 3'-Phosphoadenylyl sulfate; Adenosine 3',5'-bisphosphate; Sulfate; L-Glutamine; ITP; Urea; IDP; D-Ribose 5-phosphate; 5-Phospho-alpha-D-ribose 1-diphosphate; IMP; dATP; GMP; Adenine; Carbamoyl phosphate; dADP; Oxalate; Adenosine; Adenylyl sulfate; Guanine; Hypoxanthine; dGTP; HCO3-; Inosine; ADP-ribose; Deoxyguanosine; dAMP; dGDP; dGMP; Urate; Xanthine; Guanosine; Allantoate; Deoxyadenosine; 3',5'-Cyclic AMP; (S)-Ureidoglycolate; alpha-D-Ribose 1-phosphate; Xanthosine 5'-phosphate; XTP; Oxalureate; 3',5'-Cyclic GMP; Guanosine 3',5'-bis(diphosphate); P1,P4-Bis(5'-adenosyl)tetraphosphate; P1,P4-Bis(5'-guanosyl) tetraphosphate; dIDP; dITP; 3'-AMP; Oxamate; Xanthosine; (S)-Ureidoglycine; (R)(-)-Allantoin; (S)-Allantoin; 2',3'-Cyclic AMP; N-Formiminoglycine; 5-Phosphoribosylamine; Aminoimidazole ribotide; Adenosine tetraphosphate; Inosine 5'-tetraphosphate; N6-(1,2-Dicarboxyethyl)-AMP; 5'-Phosphoribosylglycinamide; 5-Amino-4-imidazolecarboxyamide; 5'-Phosphoribosyl-N-formylglycinamide; P1,P4-Bis(5'-xanthosyl) tetraphosphate; Guanosine 3'-diphosphate 5'-triphosphate; 2-(Formamido)-N1-(5'-phosphoribosyl)acetamidine; 1-(5'-Phosphoribosyl)-5-amino-4-imidazolecarboxamide; 1-(5'-Phosphoribosyl)-5-formamido-4-imidazolecarboxamide; 1-(5-Phospho-D-ribosyl)-5-amino-4-imidazolecarboxylate; 1-(5'-Phosphoribosyl)-5-amino-4-(N-succinocarboxamide)-imidazole; 5-Aminoimidazole; Deoxyinosine; Urate-3-ribonucleoside; 5-Ureido-4-imidazole carboxylate; 5-Amino-4-imidazole carboxylate; Acetyl adenylate; Guanosine 3'-phosphate; 2',3'-Cyclic GMP; Imidazolone; 2'-Deoxyinosine 5'-phosphate; P1,P3-Bis(5'-adenosyl) triphosphate; 5'-Benzoylphosphoadenosine; 5'-Butyrylphosphoinosine; 5-Hydroxyisourate; 5-Hydroxy-2-oxo-4-ureido-2,5-dihydro-1H-imidazole-5-carboxylate; 5-Carboxyamino-1-(5-phospho-D-ribosyl)imidazole; N6-Succino-2-amino-2'-deoxyadenylate; dZMP; dZDP; dZTP; 8-Hydroxyadenine; 2,8-Dihydroxyadenine

## Modules complete in this genome
* De novo purine biosynthesis, PRPP + glutamine => IMP (M00048)
* Adenine ribonucleotide biosynthesis, IMP => ADP,ATP (M00049)
* Guanine ribonucleotide biosynthesis, IMP => GDP,GTP (M00050)
* Deoxyribonucleotide biosynthesis, ADP/GDP/CDP/UDP => dATP/dGTP/dCTP/dUTP (M00053)
* PRPP biosynthesis, ribose-5P => PRPP (M00005)
* Purine degradation, xanthine => urea (M00546)
* Adenine ribonucleotide degradation, AMP => Urate (M00958)

## Related pathways
* Pentose phosphate pathway; Arginine biosynthesis; Alanine, aspartate and glutamate metabolism; Glycine, serine and threonine metabolism; Histidine metabolism; Glyoxylate and dicarboxylate metabolism; Thiamine metabolism; Riboflavin metabolism; Folate biosynthesis
